ecHumanGEM (ecModels, model): Arginine and proline metabolism (part 1 of 2)
Organism: Homo sapiens
320 reactions and 59 genes.

1. HMR_4191, EC 4.1.1.19
   arginine + H+ -> agmatine + CO2  (mitochondria)
   Genes: AZIN2

2. (No1) (HMR_4424No1)
   agmatine [mitochondria] + H2O [mitochondria] + 9.2593e-05 prot_Q9BSE5 [cytosol] -> putrescine [mitochondria] + urea [mitochondria]
   Genes: AGMAT

3. HMR_8431
   creatine-phosphate -> creatinine + Pi  (cytosol)

4. 2, 3-Diketo-5-Methylthio-1-Phosphopentane Degradation Reaction (DKMPPD)
   2,3-diketo-5-methylthiopentyl-1-phosphate + H2O + O2 -> 4-methylthio-2-oxobutanoic acid + formate + 2 H+ + Pi  (cytosol)

5. HMR_8607
   4-methylthio-2-oxobutanoic acid + glutamine + 2 H+ -> glutamate + methionine  (cytosol)

6. (arm) (arm_HMR_3956)
   CO2 + H2O -> pmet_HMR_3956  (mitochondria)
   Genes: CA5B or CA5A

7. (No1) (HMR_3956No1)
   pmet_HMR_3956 [mitochondria] + 6.6138e-11 prot_Q9Y2D0 [cytosol] -> H+ [mitochondria] + HCO3- [mitochondria]
   Genes: CA5B

8. (No2) (HMR_3956No2)
   pmet_HMR_3956 [mitochondria] + 6.6138e-11 prot_P35218 [cytosol] -> H+ [mitochondria] + HCO3- [mitochondria]
   Genes: CA5A

9. (No1) (HMR_4073No1)
   H+ + SAM + 2.0576e-06 prot_P17707 -> CO2 + S-adenosylmethioninamine  (cytosol)
   Genes: AMD1

10. (No1) (HMR_4075No1)
   putrescine + S-adenosylmethioninamine + 0.0001462 prot_P19623 -> 5-methylthioadenosine + H+ + spermidine  (cytosol)
   Genes: SRM

11. (No1) (HMR_5384No1)
   5-methylthioadenosine + Pi + 4.7081e-05 prot_Q13126 -> adenine + methylthioribose-1p  (cytosol)
   Genes: MTAP

12. (reversible) (HMR_6940_REV)
   acetyl-CoA + spermidine -> CoA + H+ + N8-acetylspermidine  (cytosol)

13. HMR_6940
   CoA + H+ + N8-acetylspermidine -> acetyl-CoA + spermidine  (cytosol)

14. (reversible) (HMR_6956_REV)
   acetyl-CoA + N1-acetylspermine -> CoA + H+ + N1,N12-diacetylspermine  (cytosol)

15. HMR_6956
   CoA + H+ + N1,N12-diacetylspermine -> acetyl-CoA + N1-acetylspermine  (cytosol)

16. (reversible) (HMR_6960_REV)
   acetyl-CoA + N1-acetylspermidine -> CoA + H+ + N1,N8-diacetylspermidine  (cytosol)

17. HMR_6960
   CoA + H+ + N1,N8-diacetylspermidine -> acetyl-CoA + N1-acetylspermidine  (cytosol)

18. (arm) (arm_HMR_8603)
   acetyl-CoA + putrescine -> pmet_HMR_8603  (cytosol)
   Genes: SAT1 or SAT2

19. (No1) (HMR_8603No1)
   3.1928e-05 prot_P21673 + pmet_HMR_8603 -> CoA + H+ + N-acetylputrescine  (cytosol)
   Genes: SAT1

20. (arm) (arm_HMR_8604)
   H2O + N-acetylputrescine + O2 -> pmet_HMR_8604  (cytosol)
   Genes: AOC1 or MAOB or AOC3 or AOC2 or MAOA

21. (No1) (HMR_8604No1)
   6.9444e-05 prot_P19801 + pmet_HMR_8604 -> H+ + H2O2 + N4-acetylaminobutanal + NH3  (cytosol)
   Genes: AOC1

22. (arm) (arm_HMR_8605)
   H2O + N4-acetylaminobutanal + NAD+ -> pmet_HMR_8605  (cytosol)
   Genes: ALDH3A2 or ALDH2 or ALDH1B1 or ALDH9A1 or ALDH7A1

23. (No1) (HMR_8605No1)
   7.9365e-05 prot_P51648 + pmet_HMR_8605 -> 4-acetamidobutanoate + 2 H+ + NADH  (cytosol)
   Genes: ALDH3A2

24. (No2) (HMR_8605No2)
   7.9365e-05 prot_P05091 + pmet_HMR_8605 -> 4-acetamidobutanoate + 2 H+ + NADH  (cytosol)
   Genes: ALDH2

25. (No3) (HMR_8605No3)
   7.9365e-05 prot_P30837 + pmet_HMR_8605 -> 4-acetamidobutanoate + 2 H+ + NADH  (cytosol)
   Genes: ALDH1B1

26. (No4) (HMR_8605No4)
   1.3959e-06 prot_P49189 + pmet_HMR_8605 -> 4-acetamidobutanoate + 2 H+ + NADH  (cytosol)
   Genes: ALDH9A1

27. (No5) (HMR_8605No5)
   1.3959e-06 prot_P49419 + pmet_HMR_8605 -> 4-acetamidobutanoate + 2 H+ + NADH  (cytosol)
   Genes: ALDH7A1

28. (No2) (HMR_8604No2)
   pmet_HMR_8604 + 1.4934e-05 prot_P27338 -> H+ + H2O2 + N4-acetylaminobutanal + NH3  (cytosol)
   Genes: MAOB

29. (No3) (HMR_8604No3)
   3.7538e-05 prot_Q16853 + pmet_HMR_8604 -> H+ + H2O2 + N4-acetylaminobutanal + NH3  (cytosol)
   Genes: AOC3

30. (No4) (HMR_8604No4)
   3.7538e-05 prot_O75106 + pmet_HMR_8604 -> H+ + H2O2 + N4-acetylaminobutanal + NH3  (cytosol)
   Genes: AOC2

31. (No5) (HMR_8604No5)
   pmet_HMR_8604 + 1.4934e-05 prot_P21397 -> H+ + H2O2 + N4-acetylaminobutanal + NH3  (cytosol)
   Genes: MAOA

32. (No2) (HMR_8603No2)
   3.1928e-05 prot_Q96F10 + pmet_HMR_8603 -> CoA + H+ + N-acetylputrescine  (cytosol)
   Genes: SAT2

33. (reversible) (arm) (arm_HMR_6929_REV)
   acetyl-CoA + spermine -> pmet_HMR_6929_REV  (cytosol)
   Genes: SAT1 or SAT2

34. (reversible) (No1) (HMR_6929_REVNo1)
   5.5556e-05 prot_P21673 + pmet_HMR_6929_REV -> CoA + H+ + N1-acetylspermine  (cytosol)
   Genes: SAT1

35. (arm) (arm_HMR_6929)
   CoA + H+ + N1-acetylspermine -> pmet_HMR_6929  (cytosol)
   Genes: SAT1 or SAT2

36. (No1) (HMR_6929No1)
   3.1928e-05 prot_P21673 + pmet_HMR_6929 -> acetyl-CoA + spermine  (cytosol)
   Genes: SAT1

37. (reversible) (arm) (arm_HMR_6938_REV)
   acetyl-CoA + spermidine -> pmet_HMR_6938_REV  (cytosol)
   Genes: SAT1 or SAT2

38. (reversible) (No1) (HMR_6938_REVNo1)
   3.1928e-05 prot_P21673 + pmet_HMR_6938_REV -> CoA + H+ + N1-acetylspermidine  (cytosol)
   Genes: SAT1

39. (arm) (arm_HMR_6938)
   CoA + H+ + N1-acetylspermidine -> pmet_HMR_6938  (cytosol)
   Genes: SAT1 or SAT2

40. (No1) (HMR_6938No1)
   3.1928e-05 prot_P21673 + pmet_HMR_6938 -> acetyl-CoA + spermidine  (cytosol)
   Genes: SAT1

41. (arm) (arm_HMR_4077)
   S-adenosylmethioninamine + spermidine -> pmet_HMR_4077  (cytosol)
   Genes: SMS or SRM

42. (No1) (HMR_4077No1)
   pmet_HMR_4077 + 8.6806e-06 prot_P52788 -> 5-methylthioadenosine + H+ + spermine  (cytosol)
   Genes: SMS

43. (arm) (arm_HMR_6931)
   H2O + O2 + spermine -> pmet_HMR_6931  (cytosol)
   Genes: AOC1 or AOC3 or AOC2

44. (No1) (HMR_6931No1)
   6.9444e-05 prot_P19801 + pmet_HMR_6931 -> H+ + H2O2 + NH3 + spermine monoaldehyde  (cytosol)
   Genes: AOC1

45. (arm) (arm_HMR_6934)
   H2O + O2 + spermine monoaldehyde -> pmet_HMR_6934  (cytosol)
   Genes: AOC1 or AOC3 or AOC2

46. (No1) (HMR_6934No1)
   6.9444e-05 prot_P19801 + pmet_HMR_6934 -> H+ + H2O2 + NH3 + spermine dialdehyde  (cytosol)
   Genes: AOC1

47. (No2) (HMR_6934No2)
   3.7538e-05 prot_Q16853 + pmet_HMR_6934 -> H+ + H2O2 + NH3 + spermine dialdehyde  (cytosol)
   Genes: AOC3

48. (No3) (HMR_6934No3)
   3.7538e-05 prot_O75106 + pmet_HMR_6934 -> H+ + H2O2 + NH3 + spermine dialdehyde  (cytosol)
   Genes: AOC2

49. (reversible) (arm) (arm_HMR_6973_REV)
   H2O + NAD+ + spermine monoaldehyde -> pmet_HMR_6973_REV  (cytosol)
   Genes: FAR2 or ALDH8A1 or FAR1

50. (reversible) (No1) (HMR_6973_REVNo1)
   1.3959e-06 prot_Q96K12 + pmet_HMR_6973_REV -> 2 H+ + NADH + spermic acid 1  (cytosol)
   Genes: FAR2

51. (arm) (arm_HMR_6973)
   2 H+ + NADH + spermic acid 1 -> pmet_HMR_6973  (cytosol)
   Genes: FAR2 or ALDH8A1 or FAR1

52. (No1) (HMR_6973No1)
   1.1871e-06 prot_Q96K12 + pmet_HMR_6973 -> H2O + NAD+ + spermine monoaldehyde  (cytosol)
   Genes: FAR2

53. (No2) (HMR_6973No2)
   1.1871e-06 prot_Q9H2A2 + pmet_HMR_6973 -> H2O + NAD+ + spermine monoaldehyde  (cytosol)
   Genes: ALDH8A1

54. (No3) (HMR_6973No3)
   1.1871e-06 prot_Q8WVX9 + pmet_HMR_6973 -> H2O + NAD+ + spermine monoaldehyde  (cytosol)
   Genes: FAR1

55. (reversible) (No2) (HMR_6973_REVNo2)
   1.3959e-06 prot_Q9H2A2 + pmet_HMR_6973_REV -> 2 H+ + NADH + spermic acid 1  (cytosol)
   Genes: ALDH8A1

56. (reversible) (No3) (HMR_6973_REVNo3)
   1.3959e-06 prot_Q8WVX9 + pmet_HMR_6973_REV -> 2 H+ + NADH + spermic acid 1  (cytosol)
   Genes: FAR1

57. (No2) (HMR_6931No2)
   3.7538e-05 prot_Q16853 + pmet_HMR_6931 -> H+ + H2O2 + NH3 + spermine monoaldehyde  (cytosol)
   Genes: AOC3

58. (No3) (HMR_6931No3)
   3.7538e-05 prot_O75106 + pmet_HMR_6931 -> H+ + H2O2 + NH3 + spermine monoaldehyde  (cytosol)
   Genes: AOC2

59. (No2) (HMR_4077No2)
   0.0001462 prot_P19623 + pmet_HMR_4077 -> 5-methylthioadenosine + H+ + spermine  (cytosol)
   Genes: SRM

60. (arm) (arm_HMR_6941)
   H2O + O2 + spermidine -> pmet_HMR_6941  (cytosol)
   Genes: AOC1 or AOC3 or AOC2

61. (No1) (HMR_6941No1)
   2.4757e-08 prot_P19801 + pmet_HMR_6941 -> H+ + H2O2 + NH3 + spermidine monoaldehyde 1  (cytosol)
   Genes: AOC1

62. (arm) (arm_HMR_6947)
   H2O + O2 + spermidine monoaldehyde 1 -> pmet_HMR_6947  (cytosol)
   Genes: AOC1 or AOC3 or AOC2

63. (No1) (HMR_6947No1)
   6.9444e-05 prot_P19801 + pmet_HMR_6947 -> H+ + H2O2 + NH3 + spermidine dialdehyde  (cytosol)
   Genes: AOC1

64. (No2) (HMR_6947No2)
   3.7538e-05 prot_Q16853 + pmet_HMR_6947 -> H+ + H2O2 + NH3 + spermidine dialdehyde  (cytosol)
   Genes: AOC3

65. (No3) (HMR_6947No3)
   3.7538e-05 prot_O75106 + pmet_HMR_6947 -> H+ + H2O2 + NH3 + spermidine dialdehyde  (cytosol)
   Genes: AOC2

66. (arm) (arm_HMR_6953)
   H2O + NAD+ + spermidine monoaldehyde 1 -> pmet_HMR_6953  (cytosol)
   Genes: FAR2 or ALDH8A1 or FAR1

67. (No1) (HMR_6953No1)
   pmet_HMR_6953 + 1.3959e-06 prot_Q96K12 -> 2 H+ + NADH + putreanine  (cytosol)
   Genes: FAR2

68. (No2) (HMR_6953No2)
   pmet_HMR_6953 + 1.3959e-06 prot_Q9H2A2 -> 2 H+ + NADH + putreanine  (cytosol)
   Genes: ALDH8A1

69. (No3) (HMR_6953No3)
   pmet_HMR_6953 + 1.3959e-06 prot_Q8WVX9 -> 2 H+ + NADH + putreanine  (cytosol)
   Genes: FAR1

70. (No2) (HMR_6941No2)
   3.7538e-05 prot_Q16853 + pmet_HMR_6941 -> H+ + H2O2 + NH3 + spermidine monoaldehyde 1  (cytosol)
   Genes: AOC3

71. (No3) (HMR_6941No3)
   3.7538e-05 prot_O75106 + pmet_HMR_6941 -> H+ + H2O2 + NH3 + spermidine monoaldehyde 1  (cytosol)
   Genes: AOC2

72. (arm) (arm_HMR_6944)
   H2O + O2 + spermidine -> pmet_HMR_6944  (cytosol)
   Genes: AOC1 or AOC3 or AOC2

73. (No1) (HMR_6944No1)
   2.4757e-08 prot_P19801 + pmet_HMR_6944 -> H+ + H2O2 + NH3 + spermidine monoaldehyde 2  (cytosol)
   Genes: AOC1

74. (arm) (arm_HMR_6950)
   H2O + O2 + spermidine monoaldehyde 2 -> pmet_HMR_6950  (cytosol)
   Genes: AOC1 or AOC3 or AOC2

75. (No1) (HMR_6950No1)
   6.9444e-05 prot_P19801 + pmet_HMR_6950 -> H+ + H2O2 + NH3 + spermidine dialdehyde  (cytosol)
   Genes: AOC1

76. (No2) (HMR_6950No2)
   3.7538e-05 prot_Q16853 + pmet_HMR_6950 -> H+ + H2O2 + NH3 + spermidine dialdehyde  (cytosol)
   Genes: AOC3

77. (No3) (HMR_6950No3)
   3.7538e-05 prot_O75106 + pmet_HMR_6950 -> H+ + H2O2 + NH3 + spermidine dialdehyde  (cytosol)
   Genes: AOC2

78. (arm) (arm_HMR_6954)
   H2O + NAD+ + spermidine monoaldehyde 2 -> pmet_HMR_6954  (cytosol)
   Genes: FAR2 or ALDH8A1 or FAR1

79. (No1) (HMR_6954No1)
   1.3959e-06 prot_Q96K12 + pmet_HMR_6954 -> 2 H+ + isoputreanine + NADH  (cytosol)
   Genes: FAR2

80. (No2) (HMR_6954No2)
   1.3959e-06 prot_Q9H2A2 + pmet_HMR_6954 -> 2 H+ + isoputreanine + NADH  (cytosol)
   Genes: ALDH8A1

81. (No3) (HMR_6954No3)
   1.3959e-06 prot_Q8WVX9 + pmet_HMR_6954 -> 2 H+ + isoputreanine + NADH  (cytosol)
   Genes: FAR1

82. (No2) (HMR_6944No2)
   3.7538e-05 prot_Q16853 + pmet_HMR_6944 -> H+ + H2O2 + NH3 + spermidine monoaldehyde 2  (cytosol)
   Genes: AOC3

83. (No3) (HMR_6944No3)
   3.7538e-05 prot_O75106 + pmet_HMR_6944 -> H+ + H2O2 + NH3 + spermidine monoaldehyde 2  (cytosol)
   Genes: AOC2

84. (reversible) (No1) (HMR_6965_REVNo1)
   NAD+ + spermidine + 8.6806e-06 prot_P49366 -> dehydrospermidine + H+ + NADH  (cytosol)
   Genes: DHPS

85. (No1) (HMR_6965No1)
   dehydrospermidine + H+ + NADH + 2.8935e-08 prot_P49366 -> NAD+ + spermidine  (cytosol)
   Genes: DHPS

86. (reversible) (No1) (HMR_6967_REVNo1)
   lysine + spermidine + 8.6806e-06 prot_P49366 -> 1,3-diaminopropane + deoxyhypusine  (cytosol)
   Genes: DHPS

87. (No1) (HMR_6966No1)
   1,3-diaminopropane + 1-pyrroline + 2.8935e-08 prot_P49366 -> dehydrospermidine  (cytosol)
   Genes: DHPS

88. (reversible) (No1) (HMR_6966_REVNo1)
   dehydrospermidine + 2.8935e-08 prot_P49366 -> 1,3-diaminopropane + 1-pyrroline  (cytosol)
   Genes: DHPS

89. (No1) (HMR_6967No1)
   1,3-diaminopropane + deoxyhypusine + 2.8935e-08 prot_P49366 -> lysine + spermidine  (cytosol)
   Genes: DHPS

90. (No2) (HMR_6938No2)
   3.1928e-05 prot_Q96F10 + pmet_HMR_6938 -> acetyl-CoA + spermidine  (cytosol)
   Genes: SAT2

91. (arm) (arm_HMR_6961)
   H2O + N1-acetylspermidine + O2 -> pmet_HMR_6961  (cytosol)
   Genes: SMOX or PAOX

92. (No1) (HMR_6961No1)
   3.6792e-05 prot_Q9NWM0 + pmet_HMR_6961 -> acetamidopropanal + H2O2 + putrescine  (cytosol)
   Genes: SMOX

93. (arm) (arm_HMR_8606)
   H2O + O2 + putrescine -> pmet_HMR_8606  (cytosol)
   Genes: AOC1 or AOC2

94. (No1) (HMR_8606No1)
   9.7466e-09 prot_P19801 + pmet_HMR_8606 -> 4-aminobutanal + H+ + H2O2 + NH3  (cytosol)
   Genes: AOC1

95. (No2) (HMR_8606No2)
   3.7538e-05 prot_O75106 + pmet_HMR_8606 -> 4-aminobutanal + H+ + H2O2 + NH3  (cytosol)
   Genes: AOC2

96. (No2) (HMR_6961No2)
   1.8519e-05 prot_Q6QHF9 + pmet_HMR_6961 -> acetamidopropanal + H2O2 + putrescine  (cytosol)
   Genes: PAOX

97. (reversible) (No2) (HMR_6938_REVNo2)
   3.1928e-05 prot_Q96F10 + pmet_HMR_6938_REV -> CoA + H+ + N1-acetylspermidine  (cytosol)
   Genes: SAT2

98. (No2) (HMR_6929No2)
   3.1928e-05 prot_Q96F10 + pmet_HMR_6929 -> acetyl-CoA + spermine  (cytosol)
   Genes: SAT2

99. (arm) (arm_HMR_6958)
   H2O + N1-acetylspermine + O2 -> pmet_HMR_6958  (cytosol)
   Genes: SMOX or PAOX

100. (No1) (HMR_6958No1)
   pmet_HMR_6958 + 0.00099206 prot_Q9NWM0 -> acetamidopropanal + H2O2 + spermidine  (cytosol)
   Genes: SMOX

101. (No2) (HMR_6958No2)
   pmet_HMR_6958 + 8.7627e-06 prot_Q6QHF9 -> acetamidopropanal + H2O2 + spermidine  (cytosol)
   Genes: PAOX

102. (reversible) (No2) (HMR_6929_REVNo2)
   5.5556e-05 prot_Q96F10 + pmet_HMR_6929_REV -> CoA + H+ + N1-acetylspermine  (cytosol)
   Genes: SAT2

103. (arm) (arm_HMR_6963)
   H2O + N1,N12-diacetylspermine + O2 -> pmet_HMR_6963  (cytosol)
   Genes: SMOX or PAOX

104. (No1) (HMR_6963No1)
   3.6792e-05 prot_Q9NWM0 + pmet_HMR_6963 -> acetamidopropanal + H2O2 + N1-acetylspermidine  (cytosol)
   Genes: SMOX

105. (No2) (HMR_6963No2)
   8.7627e-06 prot_Q6QHF9 + pmet_HMR_6963 -> acetamidopropanal + H2O2 + N1-acetylspermidine  (cytosol)
   Genes: PAOX

106. (No1) (HMR_4422No1)
   H+ [extracellular] + ornithine [extracellular] + 2.0576e-06 prot_P11926 [cytosol] -> CO2 [extracellular] + putrescine [extracellular]
   Genes: ODC1

107. (arm) (arm_HMR_4423)
   H2O + O2 + putrescine -> pmet_HMR_4423  (extracellular)
   Genes: AOC1 or AOC3 or AOC2

108. (No1) (HMR_4423No1)
   pmet_HMR_4423 [extracellular] + 9.7466e-09 prot_P19801 [cytosol] -> 4-aminobutanal [extracellular] + H+ [extracellular] + H2O2 [extracellular] + NH3 [extracellular]
   Genes: AOC1

109. (No2) (HMR_4423No2)
   pmet_HMR_4423 [extracellular] + 3.7538e-05 prot_Q16853 [cytosol] -> 4-aminobutanal [extracellular] + H+ [extracellular] + H2O2 [extracellular] + NH3 [extracellular]
   Genes: AOC3

110. (No3) (HMR_4423No3)
   pmet_HMR_4423 [extracellular] + 3.7538e-05 prot_O75106 [cytosol] -> 4-aminobutanal [extracellular] + H+ [extracellular] + H2O2 [extracellular] + NH3 [extracellular]
   Genes: AOC2

111. (arm) (arm_HMR_6932)
   H2O + O2 + spermine -> pmet_HMR_6932  (extracellular)
   Genes: AOC1 or AOC3 or AOC2

112. (No1) (HMR_6932No1)
   6.9444e-05 prot_P19801 [cytosol] + pmet_HMR_6932 [extracellular] -> H+ [extracellular] + H2O2 [extracellular] + NH3 [extracellular] + spermine monoaldehyde [extracellular]
   Genes: AOC1

113. (arm) (arm_HMR_6935)
   H2O + O2 + spermine monoaldehyde -> pmet_HMR_6935  (extracellular)
   Genes: AOC1 or AOC3 or AOC2

114. (No1) (HMR_6935No1)
   6.9444e-05 prot_P19801 [cytosol] + pmet_HMR_6935 [extracellular] -> H+ [extracellular] + H2O2 [extracellular] + NH3 [extracellular] + spermine dialdehyde [extracellular]
   Genes: AOC1

115. (No2) (HMR_6935No2)
   3.7538e-05 prot_Q16853 [cytosol] + pmet_HMR_6935 [extracellular] -> H+ [extracellular] + H2O2 [extracellular] + NH3 [extracellular] + spermine dialdehyde [extracellular]
   Genes: AOC3

116. (No3) (HMR_6935No3)
   3.7538e-05 prot_O75106 [cytosol] + pmet_HMR_6935 [extracellular] -> H+ [extracellular] + H2O2 [extracellular] + NH3 [extracellular] + spermine dialdehyde [extracellular]
   Genes: AOC2

117. (No2) (HMR_6932No2)
   3.7538e-05 prot_Q16853 [cytosol] + pmet_HMR_6932 [extracellular] -> H+ [extracellular] + H2O2 [extracellular] + NH3 [extracellular] + spermine monoaldehyde [extracellular]
   Genes: AOC3

118. (No3) (HMR_6932No3)
   3.7538e-05 prot_O75106 [cytosol] + pmet_HMR_6932 [extracellular] -> H+ [extracellular] + H2O2 [extracellular] + NH3 [extracellular] + spermine monoaldehyde [extracellular]
   Genes: AOC2

119. (arm) (arm_HMR_6942)
   H2O + O2 + spermidine -> pmet_HMR_6942  (extracellular)
   Genes: AOC1 or AOC3 or AOC2

120. (No1) (HMR_6942No1)
   2.4757e-08 prot_P19801 [cytosol] + pmet_HMR_6942 [extracellular] -> H+ [extracellular] + H2O2 [extracellular] + NH3 [extracellular] + spermidine monoaldehyde 1 [extracellular]
   Genes: AOC1

121. (arm) (arm_HMR_6948)
   H2O + O2 + spermidine monoaldehyde 1 -> pmet_HMR_6948  (extracellular)
   Genes: AOC1 or AOC3 or AOC2

122. (No1) (HMR_6948No1)
   6.9444e-05 prot_P19801 [cytosol] + pmet_HMR_6948 [extracellular] -> H+ [extracellular] + H2O2 [extracellular] + NH3 [extracellular] + spermidine dialdehyde [extracellular]
   Genes: AOC1

123. (No2) (HMR_6948No2)
   3.7538e-05 prot_Q16853 [cytosol] + pmet_HMR_6948 [extracellular] -> H+ [extracellular] + H2O2 [extracellular] + NH3 [extracellular] + spermidine dialdehyde [extracellular]
   Genes: AOC3

124. (No3) (HMR_6948No3)
   3.7538e-05 prot_O75106 [cytosol] + pmet_HMR_6948 [extracellular] -> H+ [extracellular] + H2O2 [extracellular] + NH3 [extracellular] + spermidine dialdehyde [extracellular]
   Genes: AOC2

125. (No2) (HMR_6942No2)
   3.7538e-05 prot_Q16853 [cytosol] + pmet_HMR_6942 [extracellular] -> H+ [extracellular] + H2O2 [extracellular] + NH3 [extracellular] + spermidine monoaldehyde 1 [extracellular]
   Genes: AOC3

126. (No3) (HMR_6942No3)
   3.7538e-05 prot_O75106 [cytosol] + pmet_HMR_6942 [extracellular] -> H+ [extracellular] + H2O2 [extracellular] + NH3 [extracellular] + spermidine monoaldehyde 1 [extracellular]
   Genes: AOC2

127. (arm) (arm_HMR_6945)
   H2O + O2 + spermidine -> pmet_HMR_6945  (extracellular)
   Genes: AOC1 or AOC3 or AOC2

128. (No1) (HMR_6945No1)
   2.4757e-08 prot_P19801 [cytosol] + pmet_HMR_6945 [extracellular] -> H+ [extracellular] + H2O2 [extracellular] + NH3 [extracellular] + spermidine monoaldehyde 2 [extracellular]
   Genes: AOC1

129. (arm) (arm_HMR_6951)
   H2O + O2 + spermidine monoaldehyde 2 -> pmet_HMR_6951  (extracellular)
   Genes: AOC1 or AOC3 or AOC2

130. (No1) (HMR_6951No1)
   6.9444e-05 prot_P19801 [cytosol] + pmet_HMR_6951 [extracellular] -> H+ [extracellular] + H2O2 [extracellular] + NH3 [extracellular] + spermidine dialdehyde [extracellular]
   Genes: AOC1

131. (No2) (HMR_6951No2)
   3.7538e-05 prot_Q16853 [cytosol] + pmet_HMR_6951 [extracellular] -> H+ [extracellular] + H2O2 [extracellular] + NH3 [extracellular] + spermidine dialdehyde [extracellular]
   Genes: AOC3

132. (No3) (HMR_6951No3)
   3.7538e-05 prot_O75106 [cytosol] + pmet_HMR_6951 [extracellular] -> H+ [extracellular] + H2O2 [extracellular] + NH3 [extracellular] + spermidine dialdehyde [extracellular]
   Genes: AOC2

133. (No2) (HMR_6945No2)
   3.7538e-05 prot_Q16853 [cytosol] + pmet_HMR_6945 [extracellular] -> H+ [extracellular] + H2O2 [extracellular] + NH3 [extracellular] + spermidine monoaldehyde 2 [extracellular]
   Genes: AOC3

134. (No3) (HMR_6945No3)
   3.7538e-05 prot_O75106 [cytosol] + pmet_HMR_6945 [extracellular] -> H+ [extracellular] + H2O2 [extracellular] + NH3 [extracellular] + spermidine monoaldehyde 2 [extracellular]
   Genes: AOC2

135. (arm) (arm_HMR_8426)
   arginine + H2O -> pmet_HMR_8426  (mitochondria)
   Genes: ARG2 or ARG1

136. (No1) (HMR_8426No1)
   2.4539e-07 prot_P78540 [cytosol] + pmet_HMR_8426 [mitochondria] -> ornithine [mitochondria] + urea [mitochondria]
   Genes: ARG2

137. (No1) (HMR_3807No1)
   AKG [mitochondria] + ornithine [mitochondria] + 2.2474e-07 prot_P04181 [cytosol] -> glutamate [mitochondria] + L-glutamate 5-semialdehyde [mitochondria]
   Genes: OAT

138. (No1) (HMR_3806No1)
   glutamate [mitochondria] + 2 H+ [mitochondria] + NADH [mitochondria] + 1.1871e-06 prot_P30038 [cytosol] -> H2O [mitochondria] + L-glutamate 5-semialdehyde [mitochondria] + NAD+ [mitochondria]
   Genes: ALDH4A1

139. (reversible) (No1) (HMR_3806_REVNo1)
   H2O [mitochondria] + L-glutamate 5-semialdehyde [mitochondria] + NAD+ [mitochondria] + 1.3959e-06 prot_P30038 [cytosol] -> glutamate [mitochondria] + 2 H+ [mitochondria] + NADH [mitochondria]
   Genes: ALDH4A1

140. (No1) (HMR_3895No1)
   ATP [mitochondria] + glutamate [mitochondria] + 3.3347e-07 prot_P54886 [cytosol] -> ADP [mitochondria] + glutamyl-5-phosphate [mitochondria]
   Genes: ALDH18A1

141. (No1) (HMR_3897No1)
   glutamyl-5-phosphate [mitochondria] + H+ [mitochondria] + NADPH [mitochondria] + 1.055e-07 prot_P54886 [cytosol] -> L-glutamate 5-semialdehyde [mitochondria] + NADP+ [mitochondria] + Pi [mitochondria]
   Genes: ALDH18A1

142. (reversible) (No1) (HMR_3807_REVNo1)
   glutamate [mitochondria] + L-glutamate 5-semialdehyde [mitochondria] + 2.2474e-07 prot_P04181 [cytosol] -> AKG [mitochondria] + ornithine [mitochondria]
   Genes: OAT

143. (arm) (arm_HMR_4777)
   AKG + O2 + proline -> pmet_HMR_4777  (mitochondria)
   Genes: P4HA2 or P4HA1 or P4HA3

144. (No1) (HMR_4777No1)
   3.5613e-05 prot_O15460 [cytosol] + pmet_HMR_4777 [mitochondria] -> CO2 [mitochondria] + succinate [mitochondria] + trans-4-hydroxy-L-proline [mitochondria]
   Genes: P4HA2

145. (arm) (arm_HMR_4779)
   NAD+ + trans-4-hydroxy-L-proline -> pmet_HMR_4779  (mitochondria)
   Genes: PYCR3 or PYCR2 or PYCR1 or LEFTY1

146. (No1) (HMR_4779No1)
   1.2742e-06 prot_Q53H96 [cytosol] + pmet_HMR_4779 [mitochondria] -> 2 H+ [mitochondria] + L-1-pyrroline-3-hydroxy-5-carboxylate [mitochondria] + NADH [mitochondria]
   Genes: PYCR3

147. (No1) (HMR_4784No1)
   2 H2O [mitochondria] + L-1-pyrroline-3-hydroxy-5-carboxylate [mitochondria] + NAD+ [mitochondria] + 1.3959e-06 prot_P30038 [cytosol] -> H+ [mitochondria] + L-erythro-4-hydroxyglutamate [mitochondria] + NADH [mitochondria]
   Genes: ALDH4A1

148. (arm) (arm_HMR_4786)
   AKG + L-erythro-4-hydroxyglutamate -> pmet_HMR_4786  (mitochondria)
   Genes: GOT1 or GOT2

149. (No1) (HMR_4786No1)
   8.6266e-07 prot_P17174 [cytosol] + pmet_HMR_4786 [mitochondria] -> 4-hydroxy-2-oxoglutarate [mitochondria] + glutamate [mitochondria]
   Genes: GOT1

150. (No1) (HMR_4787No1)
   4-hydroxy-2-oxoglutarate [mitochondria] + 4.5537e-05 prot_Q86XE5 [cytosol] -> glyoxalate [mitochondria] + pyruvate [mitochondria]
   Genes: HOGA1

151. (No1) (HMR_8416No1)
   acetyl-CoA [mitochondria] + glutamate [mitochondria] + 7.215e-06 prot_Q8N159 [cytosol] -> CoA [mitochondria] + H+ [mitochondria] + N-acetyl-L-glutamate [mitochondria]
   Genes: NAGS

152. (No2) (HMR_4786No2)
   6.3131e-07 prot_P00505 [cytosol] + pmet_HMR_4786 [mitochondria] -> 4-hydroxy-2-oxoglutarate [mitochondria] + glutamate [mitochondria]
   Genes: GOT2

153. (No1) (HMR_8097No1)
   2 H+ [mitochondria] + L-erythro-4-hydroxyglutamate [mitochondria] + NADH [mitochondria] + 1.1871e-06 prot_P30038 [cytosol] -> H2O [mitochondria] + L-4-hydroxyglutamate semialdehyde [mitochondria] + NAD+ [mitochondria]
   Genes: ALDH4A1

154. (reversible) (No1) (HMR_8096_REVNo1)
   L-4-hydroxyglutamate semialdehyde [mitochondria] + 1.1871e-06 prot_P30038 [cytosol] -> H+ [mitochondria] + H2O [mitochondria] + L-1-pyrroline-3-hydroxy-5-carboxylate [mitochondria]
   Genes: ALDH4A1

155. (No1) (HMR_4785No1)
   2 H2O [mitochondria] + L-1-pyrroline-3-hydroxy-5-carboxylate [mitochondria] + NADP+ [mitochondria] + 7.1592e-06 prot_P30038 [cytosol] -> H+ [mitochondria] + L-erythro-4-hydroxyglutamate [mitochondria] + NADPH [mitochondria]
   Genes: ALDH4A1

156. (No1) (HMR_8098No1)
   L-erythro-4-hydroxyglutamate [mitochondria] + OAA [mitochondria] + 6.3131e-07 prot_P00505 [cytosol] -> 4-hydroxy-2-oxoglutarate [mitochondria] + aspartate [mitochondria]
   Genes: GOT2

157. (No1) (HMR_8096No1)
   H+ [mitochondria] + H2O [mitochondria] + L-1-pyrroline-3-hydroxy-5-carboxylate [mitochondria] + 1.1871e-06 prot_P30038 [cytosol] -> L-4-hydroxyglutamate semialdehyde [mitochondria]
   Genes: ALDH4A1

158. (reversible) (No1) (HMR_8097_REVNo1)
   H2O [mitochondria] + L-4-hydroxyglutamate semialdehyde [mitochondria] + NAD+ [mitochondria] + 1.3959e-06 prot_P30038 [cytosol] -> 2 H+ [mitochondria] + L-erythro-4-hydroxyglutamate [mitochondria] + NADH [mitochondria]
   Genes: ALDH4A1

159. (No2) (HMR_4779No2)
   1.2742e-06 prot_Q96C36 [cytosol] + pmet_HMR_4779 [mitochondria] -> 2 H+ [mitochondria] + L-1-pyrroline-3-hydroxy-5-carboxylate [mitochondria] + NADH [mitochondria]
   Genes: PYCR2

160. (No3) (HMR_4779No3)
   1.2742e-06 prot_P32322 [cytosol] + pmet_HMR_4779 [mitochondria] -> 2 H+ [mitochondria] + L-1-pyrroline-3-hydroxy-5-carboxylate [mitochondria] + NADH [mitochondria]
   Genes: PYCR1

161. (No4) (HMR_4779No4)
   1.2742e-06 prot_O75610 [cytosol] + pmet_HMR_4779 [mitochondria] -> 2 H+ [mitochondria] + L-1-pyrroline-3-hydroxy-5-carboxylate [mitochondria] + NADH [mitochondria]
   Genes: LEFTY1

162. (arm) (arm_HMR_4781)
   NADP+ + trans-4-hydroxy-L-proline -> pmet_HMR_4781  (mitochondria)
   Genes: PYCR3 or PYCR2 or PYCR1 or LEFTY1

163. (No1) (HMR_4781No1)
   5.0505e-06 prot_Q53H96 [cytosol] + pmet_HMR_4781 [mitochondria] -> 2 H+ [mitochondria] + L-1-pyrroline-3-hydroxy-5-carboxylate [mitochondria] + NADPH [mitochondria]
   Genes: PYCR3

164. (No2) (HMR_4781No2)
   5.0505e-06 prot_Q96C36 [cytosol] + pmet_HMR_4781 [mitochondria] -> 2 H+ [mitochondria] + L-1-pyrroline-3-hydroxy-5-carboxylate [mitochondria] + NADPH [mitochondria]
   Genes: PYCR2

165. (No3) (HMR_4781No3)
   5.0505e-06 prot_P32322 [cytosol] + pmet_HMR_4781 [mitochondria] -> 2 H+ [mitochondria] + L-1-pyrroline-3-hydroxy-5-carboxylate [mitochondria] + NADPH [mitochondria]
   Genes: PYCR1

166. (No4) (HMR_4781No4)
   5.0505e-06 prot_O75610 [cytosol] + pmet_HMR_4781 [mitochondria] -> 2 H+ [mitochondria] + L-1-pyrroline-3-hydroxy-5-carboxylate [mitochondria] + NADPH [mitochondria]
   Genes: LEFTY1